Aminoacyl-tRNA synthetases in Radiobacillus deserti TKL69

Genome GCF_007301515.1 (Bacilli); 23 of 26 orthologous groups present.

- AlaS, Alanyl-tRNA synthetase (COG0013; EC 6.1.1.7): FN924_RS11170 (WP_143894495.1, 882 aa)
  tRNA(Ala) + L-alanine + ATP = L-alanyl-tRNA(Ala) + AMP + diphosphate
- AsnS, Aspartyl/asparaginyl-tRNA synthetase (COG0017; EC 6.1.1.22): FN924_RS09695 (WP_143893996.1, 430 aa)
  tRNA(Asn) + L-asparagine + ATP = L-asparaginyl-tRNA(Asn) + AMP + diphosphate + H(+)
- ArgS, Arginyl-tRNA synthetase (COG0018; EC 6.1.1.19): FN924_RS02225 (WP_143891877.1, 563 aa), FN924_RS16820 (WP_143896476.1, 556 aa)
  tRNA(Arg) + L-arginine + ATP = L-arginyl-tRNA(Arg) + AMP + diphosphate
- AspS, Aspartyl-tRNA synthetase (COG0173; EC 6.1.1.12): FN924_RS11235 (WP_143894516.1, 591 aa)
  tRNA(Asp) + L-aspartate + ATP = L-aspartyl-tRNA(Asp) + AMP + diphosphate
- CysS, Cysteinyl-tRNA synthetase (COG0215; EC 6.1.1.16): FN924_RS00655 (WP_143891619.1, 467 aa)
  tRNA(Cys) + L-cysteine + ATP = L-cysteinyl-tRNA(Cys) + AMP + diphosphate
- GatA, Asp-tRNAAsn/Glu-tRNAGln amidotransferase A subunit or related amidase (COG0154; EC 6.3.5.7): FN924_RS03010 (WP_143892006.1, 487 aa), FN924_RS14910 (WP_143895827.1, 495 aa), FN924_RS17705 (WP_143896789.1, 473 aa)
  L-glutamyl-tRNA(Gln) + L-glutamine + ATP + H2O = L-glutaminyl-tRNA(Gln) + L-glutamate + ADP + phosphate + H(+)
- GatB, Asp-tRNAAsn/Glu-tRNAGln amidotransferase B subunit (COG0064): FN924_RS03015 (WP_143892007.1, 476 aa)
- GatC, Asp-tRNAAsn/Glu-tRNAGln amidotransferase C subunit (COG0721): FN924_RS03005 (WP_143892005.1, 96 aa)
- GlyS, Glycyl-tRNA synthetase beta subunit (COG0751; EC 6.1.1.14): FN924_RS10845 (WP_143894395.1, 696 aa)
  tRNA(Gly) + glycine + ATP = glycyl-tRNA(Gly) + AMP + diphosphate
- GlyQ, Glycyl-tRNA synthetase alpha subunit (COG0752; EC 6.1.1.14): FN924_RS10850 (WP_143894397.1, 297 aa)
  tRNA(Gly) + glycine + ATP = glycyl-tRNA(Gly) + AMP + diphosphate
- HisS, Histidyl-tRNA synthetase (COG0124; EC 6.1.1.21): FN924_RS11240 (WP_143894518.1, 426 aa)
  tRNA(His) + L-histidine + ATP = L-histidyl-tRNA(His) + AMP + diphosphate + H(+)
- IleS, Isoleucyl-tRNA synthetase (COG0060; EC 6.1.1.5): FN924_RS07965 (WP_143893362.1, 920 aa)
  tRNA(Ile) + L-isoleucine + ATP = L-isoleucyl-tRNA(Ile) + AMP + diphosphate
- LeuS, Leucyl-tRNA synthetase (COG0495; EC 6.1.1.4): FN924_RS12430 (WP_143894954.1, 805 aa)
  tRNA(Leu) + L-leucine + ATP = L-leucyl-tRNA(Leu) + AMP + diphosphate
- LysU, Lysyl-tRNA synthetase (class II) (COG1190; EC 6.1.1.6): FN924_RS00515 (WP_143891606.1, 494 aa)
  tRNA(Lys) + L-lysine + ATP = L-lysyl-tRNA(Lys) + AMP + diphosphate
- MetG, Methionyl-tRNA synthetase (COG0143; EC 6.1.1.10): FN924_RS00285 (WP_143891565.1, 649 aa)
  tRNA(Met) + L-methionine + ATP = L-methionyl-tRNA(Met) + AMP + diphosphate
- PheS, Phenylalanyl-tRNA synthetase alpha subunit (COG0016; EC 6.1.1.20): FN924_RS11820 (WP_143894728.1, 344 aa)
  tRNA(Phe) + L-phenylalanine + ATP = L-phenylalanyl-tRNA(Phe) + AMP + diphosphate + H(+)
- PheT, Phenylalanyl-tRNA synthetase beta subunit (COG0072; EC 6.1.1.20): FN924_RS11815 (WP_143894726.1, 808 aa)
  tRNA(Phe) + L-phenylalanine + ATP = L-phenylalanyl-tRNA(Phe) + AMP + diphosphate + H(+)
- ProS, Prolyl-tRNA synthetase (COG0442; EC 6.1.1.15): FN924_RS02125 (WP_143897090.1, 479 aa), FN924_RS08515 (WP_143893564.1, 567 aa)
  tRNA(Pro) + L-proline + ATP = L-prolyl-tRNA(Pro) + AMP + diphosphate
- SerS, Seryl-tRNA synthetase (COG0172; EC 6.1.1.11): FN924_RS00075 (WP_143891533.1, 424 aa)
  (1) tRNA(Ser) + L-serine + ATP = L-seryl-tRNA(Ser) + AMP + diphosphate + H(+). (2) tRNA(Sec) + L-serine + ATP = L-seryl-tRNA(Sec) + AMP + diphosphate + H(+)
- TrpS, Tryptophanyl-tRNA synthetase (COG0180; EC 6.1.1.2): FN924_RS06140 (WP_143892708.1, 329 aa)
  tRNA(Trp) + L-tryptophan + ATP = L-tryptophyl-tRNA(Trp) + AMP + diphosphate + H(+)
- TyrS, Tyrosyl-tRNA synthetase (COG0162; EC 6.1.1.1): FN924_RS12235 (WP_228409664.1, 418 aa)
  tRNA(Tyr) + L-tyrosine + ATP = L-tyrosyl-tRNA(Tyr) + AMP + diphosphate + H(+)
- ThrS, Threonyl-tRNA synthetase (COG0441; EC 6.1.1.3): FN924_RS11880 (WP_143894751.1, 648 aa), FN924_RS12220 (WP_143894880.1, 399 aa)
  tRNA(Thr) + L-threonine + ATP = L-threonyl-tRNA(Thr) + AMP + diphosphate + H(+)
- ValS, Valyl-tRNA synthetase (COG0525; EC 6.1.1.9): FN924_RS11485 (WP_143894614.1, 882 aa)
  tRNA(Val) + L-valine + ATP = L-valyl-tRNA(Val) + AMP + diphosphate
Not found in this genome: GRS1 (COG0423), LysS (COG1384), SepRS (COG2024)
